Organism: Cucumis sativus
Source: MapMan bin assignment (MapMan store resource 536)

Genes assigned to this bin (1):
- csav3_5g010070

MapMan bin: Phytohormone action > brassinosteroid > biosynthesis > steroid 3-dehydrogenase (CPD)
Identifier: 11.3.1.2
Parent bin: Phytohormone action > brassinosteroid > biosynthesis
